Organism: Pikeienuella piscinae. Proteins placed by automatic annotation (unreviewed entries).

Sub-pathway: (R)-pantoate from 3-methyl-2-oxobutanoate
Step 2 of 2: 2-dehydropantoate 2-reductase (EC 1.1.1.169). Genes: G5B40_02115 (A0A7M3T6T2), G5B40_09475 (A0A7M3T748)
  (R)-pantoate + NADP(+) = 2-dehydropantoate + NADPH + H(+) [RHEA:16233]

Pathway: (R)-pantothenate biosynthesis (cofactor biosynthesis) in Pikeienuella piscinae.
